Fructose and mannose metabolism in Bacillus cereus subsp cytotoxis NVH 391 98
Subsystem of AGORA2 Bacillus cereus subsp cytotoxis NVH 391 98, a genome-scale metabolic model of Bacillus cereus subsp cytotoxis NVH 391 98, version 2.01. It holds 16 reactions and 21 genes.

1. Allulose 6-phosphate epimerase, EC 5.1.3, 5.1.3.-
   Allulose 6-phosphate <=> D-Fructose 6-phosphate  (cytosol)
   Genes: BCER98_RS10615

2. ADP:D-fructose-6-phosphate 1-phosphotransferase
   ADP + D-Fructose 6-phosphate <=> AMP + D-Fructose 1,6-bisphosphate + H+  (cytosol)
   Genes: rbsK or rbsK

3. ITP:D-fructose-6-phosphate 1-phosphotransferase
   D-Fructose 6-phosphate + ITP(3-) <=> D-Fructose 1,6-bisphosphate + H+ + IDP(3-)  (cytosol)
   Genes: BCER98_RS00105 or BCER98_RS00105 or BCER98_RS00100

4. Mannose-6-Phosphate Isomerase, EC 5.3.1.8
   D-Mannose 6-phosphate <=> D-Fructose 6-phosphate  (cytosol)
   Genes: WP_011984248.1 or manA
   KEGG R01819; MetaNetX MNXR101382

5. UTP:D-Fructose-6-Phosphate 1-Phosphotransferase
   D-Fructose 6-phosphate + UTP => D-Fructose 1,6-bisphosphate + H+ + UDP  (cytosol)
   Genes: BCER98_RS00105 or BCER98_RS00105 or BCER98_RS00100
   MetaNetX MNXR105312

6. ATP:erythritol 4-phosphotransferase
   ATP + Erythritol <=> ADP + D-Erythritol 4-phosphate  (cytosol)
   Genes: glpK or glpK

7. D-Fructose 1-Phosphate D-Glyceraldehyde-3-Phosphate-Lyase, EC 4.1.2.13
   D-Fructose 1-phosphate <=> Dihydroxyacetone phosphate + D-Glyceraldehyde  (cytosol)
   Genes: BCER98_RS19435
   Rhea 30854; KEGG R02568; MetaNetX MNXR99460

8. Triokinase, EC 2.7.1.28
   ATP + D-Glyceraldehyde => ADP + Glyceraldehyde 3-phosphate + H+  (cytosol)
   Genes: BCER98_RS08700 or BCER98_RS05880 or BCER98_RS10290 or BCER98_RS00930 or BCER98_RS17435 or BCER98_RS09525 or BCER98_RS01880 or BCER98_RS00930
   KEGG R01059; MetaNetX MNXR104940

9. Fructose-2, 6-Bisphosphate 2-Phosphatase, EC 3.1.3.46
   beta-D-fructofuranose 2,6-bisphosphate(4-) + H2O => D-Fructose 6-phosphate + phosphate  (cytosol)
   Genes: BCER98_RS06255 or BCER98_RS14160
   KEGG R02731; MetaNetX MNXR99466

10. Fucokinase, EC 2.7.1.52
   ATP + L-fucose => ADP + L-Fucose 1-phosphate + H+  (cytosol)
   Genes: pfkB or pfkB
   MetaNetX MNXR99595

11. mannose-1-phosphate guanylyltransferase, EC 2.7.7.13
   GTP + H+ + D-Mannose 1-phosphate => GDP-alpha-D-mannose(2-) + Diphosphate  (cytosol)
   Genes: BCER98_RS15105 or BCER98_RS15105
   Rhea 15232; KEGG R00885; MetaNetX MNXR101375

12. Phosphomannomutase, EC 5.4.2.8
   D-Mannose 1-phosphate <=> D-Mannose 6-phosphate  (cytosol)
   Genes: BCER98_RS15105
   Rhea 11143; KEGG R01818; MetaNetX MNXR101729

13. salicylaldehyde:NAD+ oxidoreductase
   H2O + NAD+ + Salicylaldehyde <=> 2 H+ + NADH + Salicylic acid, o-Hydroxybenzoic acid  (cytosol)
   Genes: asd or asd

14. xylose isomerase, EC 5.3.1.5
   D-glucose <=> D-Fructose  (cytosol)
   Genes: BCER98_RS17760 or BCER98_RS17760
   MetaNetX MNXR93649

15. Hexokinase (D-Fructose:ATP), EC 2.7.1.1, 2.7.1.4
   ATP + D-Fructose => ADP + D-Fructose 6-phosphate + H+  (cytosol)
   KEGG R00867; MetaNetX MNXR100614

16. UTP:D-Tagatose 6-phosphate 1-phosphotransferase
   D-Tagatose 6-phosphate + UTP <=> H+ + D-Tagatose 1,6-biphosphate + UDP  (cytosol)
   Genes: BCER98_RS00105 or BCER98_RS00105 or BCER98_RS00100